A KEGG organism pathway
Organism: Colletes gigas (Eukaryotes > Animals > Insects > Hymenoptera)
Genes are placed on KEGG's reference pathway by orthology. The organism may not use every step.

Reactions:
2-Oxo-3-hydroxy-4-phosphobutanoate <=> O-Phospho-4-hydroxy-L-threonine. O-Phospho-4-hydroxy-L-threonine + 2-Oxoglutarate <=> 2-Oxo-3-hydroxy-4-phosphobutanoate + L-Glutamate (R05085, EC 2.6.1.52). Catalysed by phosphoserine aminotransferase: 122395397.
Pyridoxine phosphate => Pyridoxal phosphate. Pyridoxine phosphate + Oxygen <=> Hydrogen peroxide + Pyridoxal phosphate (R00278, EC 1.4.3.5). Catalysed by pyridoxamine 5'-phosphate oxidase: 122399607, 122401105.
Pyridoxal => Pyridoxal phosphate. ATP + Pyridoxal <=> ADP + Pyridoxal phosphate (R00174, EC 2.7.1.35). Catalysed by pyridoxine kinase: Pdxk (122398558).
Pyridoxal phosphate => Pyridoxal. Pyridoxal phosphate + H2O <=> Pyridoxal + Orthophosphate (R00173, EC 3.1.3.74). Catalysed by pyridoxal phosphate phosphatase PHOSPHO2: 122399414.
Pyridoxine <=> Pyridoxal. Pyridoxine + Oxygen <=> Pyridoxal + Hydrogen peroxide (R01711, EC 1.4.3.5). Catalysed by pyridoxamine 5'-phosphate oxidase: 122399607, 122401105.
Pyridoxine => Pyridoxine phosphate. ATP + Pyridoxine <=> ADP + Pyridoxine phosphate (R01909, EC 2.7.1.35). Catalysed by pyridoxine kinase: Pdxk.
Pyridoxine phosphate => Pyridoxine. Pyridoxine + Orthophosphate <=> Pyridoxine phosphate + H2O (R01911, EC 3.1.3.74). Catalysed by pyridoxal phosphate phosphatase PHOSPHO2: 122399414.
Pyridoxamine phosphate => Pyridoxal phosphate. Pyridoxamine phosphate + H2O + Oxygen <=> Pyridoxal phosphate + Ammonia + Hydrogen peroxide (R00277, EC 1.4.3.5). Catalysed by pyridoxamine 5'-phosphate oxidase: 122399607, 122401105.
Pyridoxamine <=> Pyridoxal. Pyridoxamine + H2O + Oxygen <=> Pyridoxal + Ammonia + Hydrogen peroxide (R01710, EC 1.4.3.5). Catalysed by pyridoxamine 5'-phosphate oxidase: 122399607, 122401105.
Pyridoxamine => Pyridoxamine phosphate. ATP + Pyridoxamine <=> ADP + Pyridoxamine phosphate (R02493, EC 2.7.1.35). Catalysed by pyridoxine kinase: Pdxk.
Pyridoxamine phosphate => Pyridoxamine. Pyridoxamine + Orthophosphate <=> Pyridoxamine phosphate + H2O (R02494, EC 3.1.3.74). Catalysed by pyridoxal phosphate phosphatase PHOSPHO2: 122399414.

Name of this pathway: Vitamin B6 metabolism - Colletes gigas
KEGG pathway cgig00750
Class: Metabolism > Metabolism of cofactors and vitamins
